# Toluene degradation - Sphingomonas qomolangmaensis
KEGG pathway sqo00623
Organism: Sphingomonas qomolangmaensis (Prokaryotes > Bacteria > Alphaproteobacteria > Sphingomonas)
The steps and any description are KEGG's general ones. This genome's genes are matched to them by orthology.
Class: Metabolism > Xenobiotics biodegradation and metabolism

Reactions:
- 4-Hydroxybenzaldehyde => 4-Hydroxybenzoate. 4-Hydroxybenzaldehyde + NADP+ + H2O <=> 4-Hydroxybenzoate + NADPH + H+ (R01294, EC 1.2.1.96). Catalysed by 4-hydroxybenzaldehyde dehydrogenase (NADP+): NMP03_09275.
- 3-Chloro-2-methyldienelactone => 3-Chloro-2-methylmaleylacetate. 3-Chloro-2-methyldienelactone + H2O <=> 3-Chloro-2-methylmaleylacetate (R09220, EC 3.1.1.45). Catalysed by carboxymethylenebutenolidase: NMP03_01235, NMP03_12115.
- 2-Chloro-5-methyl-cis-dienelactone => 2-Chloro-5-methylmaleylacetate. 2-Chloro-5-methyl-cis-dienelactone + H2O <=> 2-Chloro-5-methylmaleylacetate (R09222, EC 3.1.1.45). Catalysed by carboxymethylenebutenolidase: NMP03_01235, NMP03_12115.
- 4-Hydroxy-3-methylbenzaldehyde => 4-Hydroxy-3-methylbenzoate. 4-Hydroxy-3-methylbenzaldehyde + NADP+ + H2O <=> 4-Hydroxy-3-methylbenzoate + NADPH + H+ (R11195, EC 1.2.1.96). Catalysed by 4-hydroxybenzaldehyde dehydrogenase (NADP+): NMP03_09275.
